Propanoyl-CoA degradation in Leishmania tarentolae

Class: Metabolic intermediate metabolism. Proteins placed by automatic annotation (unreviewed entries).

Sub-pathway: succinyl-CoA from propanoyl-CoA
Step 1 of 3: propionyl-CoA carboxylase (EC 6.4.1.3). Genes: LtaPh_0100500 (A0A640KC69)
  propanoyl-CoA + hydrogencarbonate + ATP = (S)-methylmalonyl-CoA + ADP + phosphate + H(+) [RHEA:23720]
